Organism: Phalaenopsis equestris
Source: PlantRegMap

Genes with the motif in their promoter (337):
PEQU_23957, PEQU_25731, PEQU_01346, PEQU_17503, PEQU_14185, PEQU_35032, PEQU_14336, PEQU_09224, PEQU_30202, PEQU_15808, PEQU_32348, PEQU_30318, PEQU_33971, PEQU_19437, PEQU_08704, PEQU_33532, PEQU_38420, PEQU_01904, PEQU_09480, PEQU_03679, PEQU_15305, PEQU_15255, PEQU_06794, PEQU_05293, PEQU_05819,
PEQU_10329, PEQU_04233, PEQU_17534, PEQU_24829, PEQU_08572, PEQU_40368, PEQU_16078, PEQU_05260, PEQU_28292, PEQU_18614, PEQU_06394, PEQU_36148, PEQU_11807, PEQU_09604, PEQU_24512, PEQU_32283, PEQU_03709, PEQU_01693, PEQU_21685, PEQU_16128, PEQU_29638, PEQU_23013, PEQU_01012, PEQU_15336, PEQU_35507,
PEQU_22371, PEQU_14942, PEQU_10643, PEQU_16574, PEQU_37097, PEQU_19246, PEQU_38697, PEQU_16339, PEQU_28914, PEQU_17192, PEQU_28433, PEQU_31297, PEQU_30990, PEQU_23970, PEQU_36280, PEQU_33066, PEQU_03934, PEQU_17537, PEQU_30529, PEQU_26905, PEQU_34512, PEQU_36463, PEQU_39123, PEQU_06518, PEQU_10704,
PEQU_14597, PEQU_25120, PEQU_37288, PEQU_13641, PEQU_41130, PEQU_29302, PEQU_28127, PEQU_12467, PEQU_37958, PEQU_38463, PEQU_07968, PEQU_19857, PEQU_14896, PEQU_30087, PEQU_37379, PEQU_22448, PEQU_37918, PEQU_31776, PEQU_12633, PEQU_25695, PEQU_08980, PEQU_38946, PEQU_14454, PEQU_24310, PEQU_17625,
PEQU_39945, PEQU_14248, PEQU_30146, PEQU_22467, PEQU_14177, PEQU_17097, PEQU_21686, PEQU_14675, PEQU_14390, PEQU_01445, PEQU_07645, PEQU_09398, PEQU_30984, PEQU_22552, PEQU_00964, PEQU_38552, PEQU_33732, PEQU_10145, PEQU_12487, PEQU_13856, PEQU_04468, PEQU_31287, PEQU_05235, PEQU_04653, PEQU_10205,
PEQU_05517, PEQU_35670, PEQU_03678, PEQU_06535, PEQU_13942, PEQU_03598, PEQU_15729, PEQU_37278, PEQU_36778, PEQU_06110, PEQU_07203, PEQU_41042, PEQU_22942, PEQU_16716, PEQU_00109, PEQU_23925, PEQU_03863, PEQU_39912, PEQU_13380, PEQU_30859, PEQU_07914, PEQU_16026, PEQU_16058, PEQU_17753, PEQU_06713,
PEQU_41476, PEQU_01818, PEQU_22784, PEQU_22593, PEQU_11689, PEQU_30139, PEQU_16868, PEQU_23830, PEQU_16737, PEQU_20861, PEQU_27684, PEQU_09169, PEQU_37719, PEQU_07447, PEQU_19555, PEQU_39904, PEQU_01476, PEQU_33829, PEQU_03098, PEQU_00443, PEQU_17444, PEQU_32183, PEQU_27899, PEQU_08924, PEQU_41480,
PEQU_20420, PEQU_07855, PEQU_19495, PEQU_39340, PEQU_33603, PEQU_01494, PEQU_27102, PEQU_20202, PEQU_29939, PEQU_09928, PEQU_18333, PEQU_20436, PEQU_36520, PEQU_06230, PEQU_07202, PEQU_06548, PEQU_23709, PEQU_18072, PEQU_35572, PEQU_32036, PEQU_21499, PEQU_01229, PEQU_27086, PEQU_02570, PEQU_13405,
PEQU_28361, PEQU_13538, PEQU_11503, PEQU_37984, PEQU_10736, PEQU_12683, PEQU_14341, PEQU_27075, PEQU_31970, PEQU_29863, PEQU_00255, PEQU_19962, PEQU_03628, PEQU_36068, PEQU_13757, PEQU_20417, PEQU_00014, PEQU_06902, PEQU_02657, PEQU_10305, PEQU_03319, PEQU_00268, PEQU_19812, PEQU_22488, PEQU_26196,
PEQU_03595, PEQU_10619, PEQU_23185, PEQU_33766, PEQU_06878, PEQU_29990, PEQU_19928, PEQU_16310, PEQU_36125, PEQU_13444, PEQU_35840, PEQU_33764, PEQU_30095, PEQU_38861, PEQU_10703, PEQU_24594, PEQU_13542, PEQU_07373, PEQU_23721, PEQU_41336, PEQU_08021, PEQU_31382, PEQU_39773, PEQU_08927, PEQU_15412,
PEQU_21908, PEQU_13890, PEQU_08766, PEQU_39193, PEQU_40660, PEQU_26102, PEQU_26871, PEQU_14715, PEQU_08010, PEQU_25324, PEQU_21952, PEQU_03874, PEQU_20755, PEQU_06329, PEQU_14728, PEQU_06048, PEQU_03738, PEQU_40018, PEQU_22433, PEQU_27175, PEQU_23966, PEQU_31707, PEQU_27142, PEQU_06094, PEQU_17545,
PEQU_12173, PEQU_36870, PEQU_20872, PEQU_07598, PEQU_13493, PEQU_35939, PEQU_41230, PEQU_26298, PEQU_04530, PEQU_09471, PEQU_31035, PEQU_00508, PEQU_04256, PEQU_04109, PEQU_22308, PEQU_12602, PEQU_40389, PEQU_08928, PEQU_39229, PEQU_32094, PEQU_05626, PEQU_28837, PEQU_27723, PEQU_04862, PEQU_14659,
PEQU_17977, PEQU_05398, PEQU_10155, PEQU_12261, PEQU_03876, PEQU_39920, PEQU_32610, PEQU_08390, PEQU_20413, PEQU_23420, PEQU_12976, PEQU_31803, PEQU_30239, PEQU_30244, PEQU_34187, PEQU_38189, PEQU_00314, PEQU_08716, PEQU_22324, PEQU_17085, PEQU_03298, PEQU_27745, PEQU_39500, PEQU_04207, PEQU_04939,
PEQU_00138, PEQU_07258, PEQU_33179, PEQU_16700, PEQU_17784, PEQU_07349, PEQU_02811, PEQU_19547, PEQU_12089, PEQU_30188, PEQU_24876, PEQU_27529

Regulon: PEQU_27343 targets
